MapMan bin: Lipid metabolism > glycerolipid biosynthesis > phosphatidylethanolamine > CDP-ethanolamine pathway > serine decarboxylase
Species: Durio zibethinus
Database: MapMan bin assignment (PLAZA 5.0)
Identifier: 5.2.4.1.1
Parent bin: Lipid metabolism > glycerolipid biosynthesis > phosphatidylethanolamine > CDP-ethanolamine pathway

Genes assigned to this bin (2):
- Duzib041G0595
- Duzib116G0266
